Pyruvate fermentation in Vibrio quintilis

Class: Fermentation. Proteins placed by automatic annotation (unreviewed entries).

Sub-pathway: formate from pyruvate
Step 1 of 1: formate C-acetyltransferase (EC 2.3.1.54). Genes: pflB (VQ7734_04598, A0A1M7Z2E9)
  formate + acetyl-CoA = pyruvate + CoA [RHEA:11844]
